Glyma.01G166800 targets
Glycine max, PlantRegMap

Method: promoter motif matches that lie in conserved elements or pass the FunTFBS conservation filter

Targets with a functional binding site (FunTFBS) (19):
Glyma.11G189400, Glyma.15G191200, Glyma.02G151800, Glyma.12G014300, Glyma.05G072000, Glyma.11G013400, Glyma.14G163600, Glyma.06G138800, Glyma.19G129500, Glyma.16G021200, Glyma.18G129700, Glyma.07G272300, Glyma.20G195800, Glyma.17G092400, Glyma.13G344800, Glyma.20G042200, Glyma.19G021900, Glyma.03G008300, Glyma.14G040200

Targets with a motif in a conserved element (137):
Glyma.01G004900, Glyma.01G014400, Glyma.01G039800, Glyma.01G056800, Glyma.01G092500, Glyma.01G123000, Glyma.01G166800, Glyma.01G169000, Glyma.01G186300, Glyma.01G207600, Glyma.02G022700, Glyma.02G026900, Glyma.02G035800, Glyma.02G086500, Glyma.02G115200, Glyma.02G122500, Glyma.02G128700, Glyma.02G128900, Glyma.02G183900, Glyma.02G191600, Glyma.02G212200, Glyma.02G220700, Glyma.02G237600, Glyma.02G264500, Glyma.02G285700,
Glyma.03G107000, Glyma.03G214000, Glyma.03G224600, Glyma.03G252800, Glyma.04G038000, Glyma.04G164800, Glyma.04G198700, Glyma.05G008400, Glyma.05G012200, Glyma.05G162400, Glyma.05G165900, Glyma.06G051600, Glyma.06G051700, Glyma.06G095500, Glyma.06G169100, Glyma.06G181100, Glyma.06G260000, Glyma.06G265500, Glyma.07G017000, Glyma.07G030600, Glyma.07G120300, Glyma.07G136700, Glyma.07G136800, Glyma.07G146100, Glyma.07G231300,
Glyma.07G246200, Glyma.08G012900, Glyma.08G020700, Glyma.08G022900, Glyma.08G144500, Glyma.08G149100, Glyma.08G162200, Glyma.08G183500, Glyma.08G197500, Glyma.08G306600, Glyma.08G327400, Glyma.08G329800, Glyma.09G017900, Glyma.09G043000, Glyma.09G073100, Glyma.09G073600, Glyma.09G118200, Glyma.09G143100, Glyma.09G188900, Glyma.09G191900, Glyma.09G198000, Glyma.10G077900, Glyma.10G113300, Glyma.10G171600, Glyma.10G196300,
Glyma.10G197000, Glyma.10G205600, Glyma.10G248600, Glyma.11G010500, Glyma.11G064600, Glyma.11G074400, Glyma.11G078000, Glyma.11G092000, Glyma.11G095000, Glyma.11G245000, Glyma.11G250400, Glyma.11G253900, Glyma.12G103700, Glyma.12G158900, Glyma.12G164400, Glyma.12G196200, Glyma.13G000800, Glyma.13G005500, Glyma.13G122500, Glyma.13G159400, Glyma.13G217800, Glyma.13G232600, Glyma.13G236700, Glyma.14G002300, Glyma.14G010800,
Glyma.14G089000, Glyma.14G101600, Glyma.14G221500, Glyma.15G023600, Glyma.15G027300, Glyma.15G076900, Glyma.15G094600, Glyma.15G123800, Glyma.15G164000, Glyma.15G265400, Glyma.16G116100, Glyma.17G045800, Glyma.17G086800, Glyma.17G097200, Glyma.17G112100, Glyma.17G120300, Glyma.17G133400, Glyma.17G144600, Glyma.17G210200, Glyma.17G260400, Glyma.18G003200, Glyma.18G025600, Glyma.18G043800, Glyma.18G101900, Glyma.18G155300,
Glyma.18G216700, Glyma.19G057900, Glyma.19G058100, Glyma.19G058400, Glyma.19G121700, Glyma.20G073000, Glyma.20G086400, Glyma.20G174800, Glyma.20G184900, Glyma.20G193900, Glyma.U025800, Glyma.U044700
